One subsystem of EMBL GEMs Carnobacterium divergens DSM 20623 66, a genome-scale metabolic model of Carnobacterium divergens DSM 20623 66: 73 reactions and 12 genes.
The model file names no subsystems; reactions are grouped by the subsystem or pathway that their identifiers have in BiGG, VMH, KEGG or MetaCyc, so a group may be only a fragment of its pathway.

1. Acyl-(acyl carrier protein):phosphate acyltransferase (C12:0)
   Dodecanoyl-ACP (n-C12:0ACP) + H+ + Phosphate -> Acyl carrier protein + Dodecanoly-phosphate (n-C12:0)  (cytosol)
   Genes: plsX [WP_034569436_1]

2. Acylphosphatase (C12:0)
   Dodecanoly-phosphate (n-C12:0) + H2O -> Dodecanoate (n-C12:0) + 2 H+ + Phosphate  (cytosol)

3. 2-acyl-glycerophospho-ethanolamine acyltransferase (n-C12:0)
   2-Acyl-sn-glycero-3-phosphoethanolamine (n-C12:0) + ATP + Dodecanoate (n-C12:0) -> AMP + Phosphatidylethanolamine (didodecanoyl, n-C12:0) + Diphosphate  (cytosol)

4. Acyl-(acyl carrier protein):phosphate acyltransferase (C14:0)
   H+ + Myristoyl-ACP (n-C14:0ACP) + Phosphate -> Acyl carrier protein + Tetradecanoyl-phosphate (n-C14:0)  (cytosol)
   Genes: plsX [WP_034569436_1]

5. Acyl-phosphate:glycerol-3-phosphate acyltransferase (C14:0)
   Glycerol 3-phosphate + Tetradecanoyl-phosphate (n-C14:0) -> 1-tetradecanoyl-sn-glycerol 3-phosphate + H+ + Phosphate  (cytosol)
   Genes: WP_081890698.1

6. 1-tetradecanoyl-sn-glycerol 3-phosphate O-acyltransferase (n-C14:0), EC 2.3.1.51
   1-tetradecanoyl-sn-glycerol 3-phosphate + Myristoyl-ACP (n-C14:0ACP) -> Acyl carrier protein + 1,2-ditetradecanoyl-sn-glycerol 3-phosphate  (cytosol)

7. CDP-diacylglycerol synthetase (n-C14:0), EC 2.7.7.41
   CTP + H+ + 1,2-ditetradecanoyl-sn-glycerol 3-phosphate -> CDP-1,2-ditetradecanoylglycerol + Diphosphate  (cytosol)
   Genes: DY202_RS08215 [WP_034568976_1]

8. Phosphatidylserine syntase (n-C14:0)
   CDP-1,2-ditetradecanoylglycerol + L-Serine -> CMP + H+ + Phosphatidylserine (ditetradecanoyl, n-C14:0)  (cytosol)

9. Phosphatidylserine decarboxylase (n-C14:0)
   H+ + Phosphatidylserine (ditetradecanoyl, n-C14:0) -> CO2 + Phosphatidylethanolamine (ditetradecanoyl, n-C14:0)  (cytosol)

10. Phosphatidate phosphatase (n-C14:0)
   H2O + 1,2-ditetradecanoyl-sn-glycerol 3-phosphate -> 1,2-Diacyl-sn-glycerol (ditetradecanoyl, n-C14:0) + Phosphate  (cytosol)

11. Diacylglycerol kinase (n-C14:0)
   1,2-Diacyl-sn-glycerol (ditetradecanoyl, n-C14:0) + ATP -> ADP + H+ + 1,2-ditetradecanoyl-sn-glycerol 3-phosphate  (cytosol)
   Genes: DY202_RS06025 [WP_034569870_1] or DY202_RS03835 [WP_034570864_1]

12. Acyl-(acyl carrier protein):phosphate acyltransferase (C16:0)
   H+ + Palmitoyl-ACP (n-C16:0ACP) + Phosphate -> Acyl carrier protein + Hexadecanoyl-phosphate (n-C16:0)  (cytosol)
   Genes: plsX [WP_034569436_1]

13. Acyl-phosphate:glycerol-3-phosphate acyltransferase (C16:0)
   Glycerol 3-phosphate + Hexadecanoyl-phosphate (n-C16:0) -> 1-hexadecanoyl-sn-glycerol 3-phosphate + H+ + Phosphate  (cytosol)
   Genes: WP_081890698.1

14. 1-hexadecanoyl-sn-glycerol 3-phosphate O-acyltransferase (n-C16:0), EC 2.3.1.51
   1-hexadecanoyl-sn-glycerol 3-phosphate + Palmitoyl-ACP (n-C16:0ACP) -> Acyl carrier protein + 1,2-dihexadecanoyl-sn-glycerol 3-phosphate  (cytosol)

15. CDP-diacylglycerol synthetase (n-C16:0), EC 2.7.7.41
   CTP + H+ + 1,2-dihexadecanoyl-sn-glycerol 3-phosphate -> CDP-1,2-dihexadecanoylglycerol + Diphosphate  (cytosol)
   Genes: DY202_RS08215 [WP_034568976_1]

16. CDPPT160
   CDP-1,2-dihexadecanoylglycerol + Myo-Inositol -> CMP + H+ + Phosphatidyl 1D myo inositol  (cytosol)

17. Phosphatidylserine syntase (n-C16:0), EC 2.7.8.8
   CDP-1,2-dihexadecanoylglycerol + L-Serine -> CMP + H+ + Phosphatidylserine (dihexadecanoyl, n-C16:0)  (cytosol)

18. Phosphatidylserine decarboxylase (n-C16:0), EC 4.1.1.65
   H+ + Phosphatidylserine (dihexadecanoyl, n-C16:0) -> CO2 + Phosphatidylethanolamine (dihexadecanoyl, n-C16:0)  (cytosol)

19. Acyl-(acyl carrier protein):phosphate acyltransferase (C16:1)
   H+ + Cis-hexadec-9-enoyl-[acyl-carrier protein] (n-C16:1) + Phosphate -> Acyl carrier protein + Hexadecanoyl-phosphate (n-C16:1)  (cytosol)
   Genes: plsX [WP_034569436_1]

20. Acyl-phosphate:glycerol-3-phosphate acyltransferase (C16:1)
   Glycerol 3-phosphate + Hexadecanoyl-phosphate (n-C16:1) -> 1-hexadec-9-enoyl-sn-glycerol 3-phosphate + H+ + Phosphate  (cytosol)
   Genes: WP_081890698.1

21. 1-hexadec-7-enoyl-sn-glycerol 3-phosphate O-acyltransferase (n-C16:1), EC 2.3.1.51
   1-hexadec-9-enoyl-sn-glycerol 3-phosphate + Cis-hexadec-9-enoyl-[acyl-carrier protein] (n-C16:1) -> Acyl carrier protein + 1,2-dihexadec-9-enoyl-sn-glycerol 3-phosphate  (cytosol)

22. CDP-diacylglycerol synthetase (n-C16:1), EC 2.7.7.41
   CTP + H+ + 1,2-dihexadec-9-enoyl-sn-glycerol 3-phosphate -> CDP-1,2-dihexadec-9-enoylglycerol + Diphosphate  (cytosol)
   Genes: DY202_RS08215 [WP_034568976_1]

23. Phosphatidylglycerol synthase (n-C16:1), EC 2.7.8.5
   CDP-1,2-dihexadec-9-enoylglycerol + Glycerol 3-phosphate -> CMP + H+ + Phosphatidylglycerophosphate (dihexadec-9-enoyl, n-C16:1)  (cytosol)

24. Acyl-(acyl carrier protein):phosphate acyltransferase (C18:0)
   H+ + Octadecanoyl-ACP (n-C18:0ACP) + Phosphate -> Acyl carrier protein + Octadecanoyl-phosphate (n-C18:0)  (cytosol)
   Genes: plsX [WP_034569436_1]

25. Acyl-phosphate:glycerol-3-phosphate acyltransferase (C18:0)
   Glycerol 3-phosphate + Octadecanoyl-phosphate (n-C18:0) -> 1-octadecanoyl-sn-glycerol 3-phosphate + H+ + Phosphate  (cytosol)
   Genes: WP_081890698.1

26. 1-octadecanoyl-sn-glycerol 3-phosphate O-acyltransferase (n-C18:0), EC 2.3.1.51
   1-octadecanoyl-sn-glycerol 3-phosphate + Octadecanoyl-ACP (n-C18:0ACP) -> Acyl carrier protein + 1,2-dioctadecanoyl-sn-glycerol 3-phosphate  (cytosol)

27. CDP-diacylglycerol synthetase (n-C18:0), EC 2.7.7.41
   CTP + H+ + 1,2-dioctadecanoyl-sn-glycerol 3-phosphate -> CDP-1,2-dioctadecanoylglycerol + Diphosphate  (cytosol)
   Genes: DY202_RS08215 [WP_034568976_1]

28. Phosphatidylserine syntase (n-C18:0), EC 2.7.8.8
   CDP-1,2-dioctadecanoylglycerol + L-Serine -> CMP + H+ + Phosphatidylserine (dioctadecanoyl, n-C18:0)  (cytosol)

29. Phosphatidylserine decarboxylase (n-C18:0), EC 4.1.1.65
   H+ + Phosphatidylserine (dioctadecanoyl, n-C18:0) -> CO2 + Phosphatidylethanolamine (dioctadecanoyl, n-C18:0)  (cytosol)

30. Phosphatidate phosphatase (n-C18:0)
   H2O + 1,2-dioctadecanoyl-sn-glycerol 3-phosphate -> 1,2-Diacyl-sn-glycerol (dioctadecanoyl, n-C18:0) + Phosphate  (cytosol)

31. Diacylglycerol kinase (n-C18:0)
   1,2-Diacyl-sn-glycerol (dioctadecanoyl, n-C18:0) + ATP -> ADP + H+ + 1,2-dioctadecanoyl-sn-glycerol 3-phosphate  (cytosol)
   Genes: DY202_RS06025 [WP_034569870_1] or DY202_RS03835 [WP_034570864_1]

32. Acyl-(acyl carrier protein):phosphate acyltransferase (C18:1)
   H+ + Cis-octadec-11-enoyl-[acyl-carrier protein] (n-C18:1) + Phosphate -> Acyl carrier protein + Octadecanoyl-phosphate (n-C18:1)  (cytosol)
   Genes: plsX [WP_034569436_1]

33. Acyl-phosphate:glycerol-3-phosphate acyltransferase (C18:1)
   Glycerol 3-phosphate + Octadecanoyl-phosphate (n-C18:1) -> 1-octadec-11-enoyl-sn-glycerol 3-phosphate + H+ + Phosphate  (cytosol)
   Genes: WP_081890698.1

34. 1-octadec-7-enoyl-sn-glycerol 3-phosphate O-acyltransferase (n-C18:1), EC 2.3.1.51
   1-octadec-11-enoyl-sn-glycerol 3-phosphate + Cis-octadec-11-enoyl-[acyl-carrier protein] (n-C18:1) -> Acyl carrier protein + 1,2-dioctadec-11-enoyl-sn-glycerol 3-phosphate  (cytosol)

35. CDP-diacylglycerol synthetase (n-C18:1), EC 2.7.7.41
   CTP + H+ + 1,2-dioctadec-11-enoyl-sn-glycerol 3-phosphate -> CDP-1,2-dioctadec-11-enoylglycerol + Diphosphate  (cytosol)
   Genes: DY202_RS08215 [WP_034568976_1]

36. Phosphatidylglycerol synthase (n-C18:1), EC 2.7.8.5
   CDP-1,2-dioctadec-11-enoylglycerol + Glycerol 3-phosphate -> CMP + H+ + Phosphatidylglycerophosphate (dioctadec-11-enoyl, n-C18:1)  (cytosol)

37. Phosphatidate phosphatase (n-C18:1)
   H2O + 1,2-dioctadec-11-enoyl-sn-glycerol 3-phosphate -> 1,2-Diacyl-sn-glycerol (dioctadec-11-enoyl, n-C18:1) + Phosphate  (cytosol)

38. Diacylglycerol kinase (n-C18:1)
   1,2-Diacyl-sn-glycerol (dioctadec-11-enoyl, n-C18:1) + ATP -> ADP + H+ + 1,2-dioctadec-11-enoyl-sn-glycerol 3-phosphate  (cytosol)
   Genes: DY202_RS06025 [WP_034569870_1] or DY202_RS03835 [WP_034570864_1]

39. Aldose reductase (acetol)
   Acetol + H+ + Nicotinamide adenine dinucleotide - reduced -> (R)-Propane-1,2-diol + Nicotinamide adenine dinucleotide  (cytosol)
   Genes: DY202_RS12440 [WP_034572754_1]

40. Diacylglycerol kinase (n-C12:0)
   1,2-Diacyl-sn-glycerol (didodecanoyl, n-C12:0) + ATP -> ADP + H+ + 1,2-didodecanoyl-sn-glycerol 3-phosphate  (cytosol)
   Genes: DY202_RS06025 [WP_034569870_1] or DY202_RS03835 [WP_034570864_1]

41. Diacylglycerol kinase (n-C16:0), EC 2.7.1.107
   1,2-Diacyl-sn-glycerol (dihexadecanoyl, n-C16:0) + ATP -> ADP + H+ + 1,2-dihexadecanoyl-sn-glycerol 3-phosphate  (cytosol)
   Genes: DY202_RS06025 [WP_034569870_1] or DY202_RS03835 [WP_034570864_1]

42. Diacylglycerol kinase (n-C16:1)
   1,2-Diacyl-sn-glycerol (dihexadec-9-enoyl, n-C16:1) + ATP -> ADP + H+ + 1,2-dihexadec-9-enoyl-sn-glycerol 3-phosphate  (cytosol)
   Genes: DY202_RS06025 [WP_034569870_1] or DY202_RS03835 [WP_034570864_1]

43. Glycerophosphodiester phosphodiesterase (Glycerophosphoglycerol), EC 3.1.4.46
   Glycerophosphoglycerol + H2O -> Glycerol + Glycerol 3-phosphate + H+  (cytosol)
   Genes: DY202_RS05135 [WP_034570283_1] or DY202_RS01665 [WP_034571927_1]

44. Glycerol-3-phosphate acyltransferase (C14:0), EC 2.3.1.15
   Glycerol 3-phosphate + Myristoyl-ACP (n-C14:0ACP) -> 1-tetradecanoyl-sn-glycerol 3-phosphate + Acyl carrier protein  (cytosol)
   Genes: plsX [WP_034569436_1]

45. Glycerol-3-phosphate acyltransferase (C16:0), EC 2.3.1.15
   Glycerol 3-phosphate + Palmitoyl-ACP (n-C16:0ACP) -> 1-hexadecanoyl-sn-glycerol 3-phosphate + Acyl carrier protein  (cytosol)
   Genes: plsX [WP_034569436_1] or WP_081890698.1

46. Glycerol-3-phosphate acyltransferase (C16:1), EC 2.3.1.15
   Glycerol 3-phosphate + Cis-hexadec-9-enoyl-[acyl-carrier protein] (n-C16:1) -> 1-hexadec-9-enoyl-sn-glycerol 3-phosphate + Acyl carrier protein  (cytosol)
   Genes: plsX [WP_034569436_1] or WP_081890698.1

47. Glycerol-3-phosphate acyltransferase (C18:0), EC 2.3.1.15
   Glycerol 3-phosphate + Octadecanoyl-ACP (n-C18:0ACP) -> 1-octadecanoyl-sn-glycerol 3-phosphate + Acyl carrier protein  (cytosol)
   Genes: plsX [WP_034569436_1] or WP_081890698.1

48. Glycerol-3-phosphate acyltransferase (C18:1), EC 2.3.1.15
   Glycerol 3-phosphate + Cis-octadec-11-enoyl-[acyl-carrier protein] (n-C18:1) -> 1-octadec-11-enoyl-sn-glycerol 3-phosphate + Acyl carrier protein  (cytosol)
   Genes: plsX [WP_034569436_1] or WP_081890698.1

49. Glycerol-3-phosphate dehydrogenase (NAD), EC 1.1.1.94
   Glycerol 3-phosphate + Nicotinamide adenine dinucleotide <-> Dihydroxyacetone phosphate + H+ + Nicotinamide adenine dinucleotide - reduced  (cytosol)
   Genes: DY202_RS02760 [WP_034571382_1]

50. Glycerol 3 phosphate dehydrogenase  menaquinone 7
   Glycerol 3-phosphate + Menaquinone 7 -> Dihydroxyacetone phosphate + Menaquinol 7  (cytosol)
   Genes: DY202_RS09150 [WP_034568640_1]

51. Lysophospholipase L2 (2-acylglycerophosphoethanolamine, n-C16:0), EC 3.1.1.5
   2-Acyl-sn-glycero-3-phosphoethanolamine (n-C16:0) + H2O -> Sn-Glycero-3-phosphoethanolamine + H+ + Hexadecanoate (n-C16:0)  (cytosol)
   Genes: WP_081890732.1

52. Glycerophosphodiester phosphodiesterase (Glycerophosphoethanolamine), EC 3.1.4.46
   Sn-Glycero-3-phosphoethanolamine + H2O -> Ethanolamine + Glycerol 3-phosphate + H+  (cytosol)
   Genes: DY202_RS05135 [WP_034570283_1] or DY202_RS01665 [WP_034571927_1]

53. Phosphatidate phosphatase (periplasmic, n-C12:0)
   H2O + 1,2-didodecanoyl-sn-glycerol 3-phosphate -> 1,2-Diacyl-sn-glycerol (didodecanoyl, n-C12:0) + Phosphate  (periplasm)

54. Phosphatidate phosphatase (periplasmic, n-C16:1)
   H2O + 1,2-dihexadec-9-enoyl-sn-glycerol 3-phosphate -> 1,2-Diacyl-sn-glycerol (dihexadec-9-enoyl, n-C16:1) + Phosphate  (periplasm)

55. Phosphatidylglycerol phosphate phosphatase (periplasm, n-C16:1), EC 3.1.3.27
   H2O + Phosphatidylglycerophosphate (dihexadec-9-enoyl, n-C16:1) -> Phosphatidylglycerol (dihexadec-9-enoyl, n-C16:1) + Phosphate  (periplasm)

56. Phospholipase A2 (phosphatidylglycerol, n-C16:1) (periplasm)
   H2O + Phosphatidylglycerol (dihexadec-9-enoyl, n-C16:1) -> 1-Acyl-sn-glycero-3-phosphoglycerol (n-C16:1) + H+ + Hexadecenoate (n-C16:1)  (periplasm)

57. Lysophospholipase L1 (2-acylglycerophosphoglycerol, n-C16:1) (periplasm)
   1-Acyl-sn-glycero-3-phosphoglycerol (n-C16:1) + H2O -> Glycerophosphoglycerol + H+ + Hexadecenoate (n-C16:1)  (periplasm)
   Genes: DY202_RS10535 [WP_034568275_1]

58. Phosphatidylglycerol phosphate phosphatase (periplasm, n-C18:1), EC 3.1.3.27
   H2O + Phosphatidylglycerophosphate (dioctadec-11-enoyl, n-C18:1) -> Phosphatidylglycerol (dioctadec-11-enoyl, n-C18:1) + Phosphate  (periplasm)

59. Phospholipase A2 (phosphatidylglycerol, n-C18:1) (periplasm)
   H2O + Phosphatidylglycerol (dioctadec-11-enoyl, n-C18:1) -> 1-Acyl-sn-glycero-3-phosphoglycerol (n-C18:1) + H+ + Octadecenoate (n-C18:1)  (periplasm)

60. Lysophospholipase L1 (2-acylglycerophosphoglycerol, n-C18:1) (periplasm)
   1-Acyl-sn-glycero-3-phosphoglycerol (n-C18:1) + H2O -> Glycerophosphoglycerol + H+ + Octadecenoate (n-C18:1)  (periplasm)
   Genes: DY202_RS10535 [WP_034568275_1]

61. Phospholipase A1 (phosphatidylethanolamine, n-C12:0) (periplasm)
   H2O + Phosphatidylethanolamine (didodecanoyl, n-C12:0) -> 2-Acyl-sn-glycero-3-phosphoethanolamine (n-C12:0) + Dodecanoate (n-C12:0) + H+  (periplasm)

62. Phospholipase A2 (phosphatidate, n-C14:0) (periplasm), EC 3.1.1.4
   H2O + 1,2-ditetradecanoyl-sn-glycerol 3-phosphate -> 1-tetradecanoyl-sn-glycerol 3-phosphate + H+ + Tetradecanoate (n-C14:0)  (periplasm)

63. Lysophospholipase L1 (2-acylglycerophosphotidate, n-C14:0) (periplasm), EC 3.1.1.5
   1-tetradecanoyl-sn-glycerol 3-phosphate + H2O -> Glycerol 3-phosphate + H+ + Tetradecanoate (n-C14:0)  (periplasm)
   Genes: DY202_RS10535 [WP_034568275_1]

64. Phospholipase A2 (phosphatidate, n-C16:0) (periplasm), EC 3.1.1.4
   H2O + 1,2-dihexadecanoyl-sn-glycerol 3-phosphate -> 1-hexadecanoyl-sn-glycerol 3-phosphate + H+ + Hexadecanoate (n-C16:0)  (periplasm)

65. Lysophospholipase L1 (2-acylglycerophosphotidate, n-C16:0) (periplasm), EC 3.1.1.5
   1-hexadecanoyl-sn-glycerol 3-phosphate + H2O -> Glycerol 3-phosphate + H+ + Hexadecanoate (n-C16:0)  (periplasm)
   Genes: DY202_RS10535 [WP_034568275_1]

66. Phospholipase A2 (phosphatidate, n-C18:0) (periplasm), EC 3.1.1.4
   H2O + 1,2-dioctadecanoyl-sn-glycerol 3-phosphate -> 1-octadecanoyl-sn-glycerol 3-phosphate + H+ + Octadecanoate (n-C18:0)  (periplasm)

67. Lysophospholipase L1 (2-acylglycerophosphotidate, n-C18:0) (periplasm), EC 3.1.1.5
   1-octadecanoyl-sn-glycerol 3-phosphate + H2O -> Glycerol 3-phosphate + H+ + Octadecanoate (n-C18:0)  (periplasm)
   Genes: DY202_RS10535 [WP_034568275_1]

68. Phospholipase A2 (phosphatidate, n-C18:1) (periplasm)
   H2O + 1,2-dioctadec-11-enoyl-sn-glycerol 3-phosphate -> 1-octadec-11-enoyl-sn-glycerol 3-phosphate + H+ + Octadecenoate (n-C18:1)  (periplasm)

69. Lysophospholipase L1 (2-acylglycerophosphotidate, n-C18:1) (periplasm)
   1-octadec-11-enoyl-sn-glycerol 3-phosphate + H2O -> Glycerol 3-phosphate + H+ + Octadecenoate (n-C18:1)  (periplasm)
   Genes: DY202_RS10535 [WP_034568275_1]

70. Phospholipase A2 (phosphatidylethanolamine, n-C14:0) (periplasm)
   H2O + Phosphatidylethanolamine (ditetradecanoyl, n-C14:0) -> 1-Acyl-sn-glycero-3-phosphoethanolamine (n-C14:0) + H+ + Tetradecanoate (n-C14:0)  (periplasm)

71. Lysophospholipase L1 (2-acylglycerophosphoethanolamine, n-C14:0) (periplasm)
   1-Acyl-sn-glycero-3-phosphoethanolamine (n-C14:0) + H2O -> Sn-Glycero-3-phosphoethanolamine + H+ + Tetradecanoate (n-C14:0)  (periplasm)
   Genes: DY202_RS10535 [WP_034568275_1]

72. Phospholipase A2 (phosphatidylethanolamine, n-C18:0) (periplasm)
   H2O + Phosphatidylethanolamine (dioctadecanoyl, n-C18:0) -> 1-Acyl-sn-glycero-3-phosphoethanolamine (n-C18:0) + H+ + Octadecanoate (n-C18:0)  (periplasm)

73. Lysophospholipase L1 (2-acylglycerophosphoethanolamine, n-C18:0) (periplasm)
   1-Acyl-sn-glycero-3-phosphoethanolamine (n-C18:0) + H2O -> Sn-Glycero-3-phosphoethanolamine + H+ + Octadecanoate (n-C18:0)  (periplasm)
   Genes: DY202_RS10535 [WP_034568275_1]

Subsystem: Glycerophospholipid metabolism